Vesicle trafficking > post-Golgi trafficking > vesicle tethering > HOPS/CORVET tethering complexes > component VPS18
Lonicera japonica, MapMan bin assignment (PLAZA 5.0)

Identifier: 22.3.4.9.3
Parent bin: Vesicle trafficking > post-Golgi trafficking > vesicle tethering > HOPS/CORVET tethering complexes

Genes assigned to this bin (3):
- Lj1C736G5
- Lj1C736T2
- Lj8C117G6
